Gut microbiome atlas model msp_0451: Nicotinate and nicotinamide metabolism
Organism: unclassified Ruminococcus (metagenomic species pangenome msp_0451)
14 reactions.
The model file names no subsystems; reactions are grouped by the subsystem or pathway that their identifiers have in BiGG, VMH, KEGG or MetaCyc, so a group may be only a fragment of its pathway.

1. ATP:NAD+ 2'-phosphotransferase, EC 2.7.1.23
   ATP + NAD -> NADP + ADP  (cytosol)

2. ATP:nicotinamide-nucleotide adenylyltransferase, EC 2.7.7.1, 2.7.7.18
   ATP + Nicotinamide ribonucleotide <-> NAD + PPi  (cytosol)

3. L-aspartate oxidase, EC 1.4.3.16
   O2 + L-Aspartate -> H2O2 + H+ + Iminoaspartate  (cytosol)

4. quinolinate synthase, EC 2.5.1.72
   Glycerone-phosphate + Iminoaspartate -> 2 H2O + Phosphate + H+ + Quinolinate  (cytosol)

5. Nicotinate-nucleotide:pyrophosphate phosphoribosyltransferase, EC 2.4.2.19
   CO2 + PPi + Nicotinate ribonucleotide <-> 2 H+ + PRPP + Quinolinate  (cytosol)

6. Nicotinate D-ribonucleotide:pyrophosphate phosphoribosyltransferase, EC 2.4.2.11
   PPi + Nicotinate ribonucleotide <-> H+ + PRPP + Niacin  (cytosol)

7. Nicotinate D-ribonucleoside:orthophosphate ribosyltransferase, EC 2.4.2.1
   Phosphate + Nicotinate D-ribonucleoside <-> Niacin + Ribose 1-phosphate  (cytosol)

8. N-Ribosylnicotinamide:orthophosphate ribosyltransferase, EC 2.4.2.1
   Phosphate + N-Ribosylnicotinamide <-> Nicotinamide + Ribose 1-phosphate  (cytosol)

9. Nicotinamide amidohydrolase, EC 3.5.1.19
   H2O + Nicotinamide -> NH3 + Niacin  (cytosol)

10. Nicotinamide-D-ribonucleotide amidohydrolase, EC 3.5.1.42
   H2O + Nicotinamide ribonucleotide -> NH3 + Nicotinate ribonucleotide  (cytosol)

11. ATP:nicotinamide-nucleotide adenylyltransferase, EC 2.7.7.1, 2.7.7.18
   ATP + Nicotinate ribonucleotide <-> PPi + Deamido-NAD  (cytosol)

12. Deamino-NAD+:ammonia ligase (AMP-forming), EC 6.3.1.5
   ATP + NH3 + Deamido-NAD -> NAD + PPi + AMP  (cytosol)

13. Nicotinate D-ribonucleotide phosphohydrolase, EC 3.1.3.5
   H2O + Nicotinate ribonucleotide -> Phosphate + H+ + Nicotinate D-ribonucleoside  (cytosol)

14. Nicotinamide ribonucleotide phosphohydrolase, EC 3.1.3.5
   H2O + Nicotinamide ribonucleotide -> Phosphate + H+ + N-Ribosylnicotinamide  (cytosol)